# Protein modification > phosphorylation > TKL protein kinase superfamily > LRR-X protein kinase families > protein kinase (LRR-Xb)

Organism: Zostera marina
Source: MapMan bin assignment (PLAZA 5.0)

Genes assigned to this bin (7):
Zosma01g05850 Zosma04g01550 Zosma04g21590 Zosma05g11800 Zosma05g14380 Zosma05g30850 Zosma06g28540

Identifier: 18.4.1.10.2
Parent bin: Protein modification > phosphorylation > TKL protein kinase superfamily > LRR-X protein kinase families
